Coenzyme metabolism > iron-sulfur cluster assembly machinery > plastidial SUF system > assembly phase > SUF-BCD scaffold complex > component SUF-B
Magnolia biondii, MapMan bin assignment (PLAZA 5.0)

Identifier: 7.11.1.1.1.1
Parent bin: Coenzyme metabolism > iron-sulfur cluster assembly machinery > plastidial SUF system > assembly phase > SUF-BCD scaffold complex

Genes assigned to this bin (1):
- MBI02_g22110_MAGBIO
